Organism: Triticum turgidum
Source: MapMan bin assignment (PLAZA 5.0)

Genes assigned to this bin (2):
- TRITD2Av1G003440
- TRITD2Bv1G003970

MapMan bin: Vesicle trafficking > post-Golgi trafficking > clathrin coated vesicle (CCV) machinery > TPLATE cargo co-adaptor complex > component TML
Identifier: 22.3.1.7.2
Parent bin: Vesicle trafficking > post-Golgi trafficking > clathrin coated vesicle (CCV) machinery > TPLATE cargo co-adaptor complex
